Lipoprotein biosynthesis (diacylglyceryl transfer) in Rubinisphaera italica

Class: Protein modification. Proteins placed by automatic annotation (unreviewed entries).

Member: phosphatidylglycerol--prolipoprotein diacylglyceryl transferase (EC 2.5.1.145). Genes: lgt_2 (Pan54_43770, A0A5C5XMM8)
  L-cysteinyl-[prolipoprotein] + a 1,2-diacyl-sn-glycero-3-phospho-(1'-sn-glycerol) = an S-1,2-diacyl-sn-glyceryl-L-cysteinyl-[prolipoprotein] + sn-glycerol 1-phosphate + H(+) [RHEA:56712]
